D-Arginine and D-ornithine metabolism in unclassified Phascolarctobacterium (metagenomic species pangenome msp_1880)
Subsystem of Gut microbiome atlas model msp_1880, a genome-scale metabolic model of unclassified Phascolarctobacterium (metagenomic species pangenome msp_1880). It holds 3 reactions.
The model file names no subsystems; reactions are grouped by the subsystem or pathway that their identifiers have in BiGG, VMH, KEGG or MetaCyc, so a group may be only a fragment of its pathway.

1. D-threo-2,4-diaminopentanoate:NADP+ oxidoreductase(phosphorylating), EC 1.2.1.12, 1.4.1.12
   H2O + NADP + 2,4-Diaminopentanoate ⇌ NADPH + NH3 + H+ + 2-Amino-4-oxopentanoate  (cytosol)

2. D-Ornithine:2-oxoglutarate aminotransferase, EC 2.6.1.21
   D-Ornithine + 2-Oxo acid ⇌ H+ + 2-Oxo-5-aminovalerate + D-Amino acid  (cytosol)

3. D-Arginine:2-oxoglutarate aminotransferase, EC 2.6.1.21
   D-Arginine + 2-Oxo acid ⇌ H+ + 2-Oxo-5-guanidinopentanoate + D-Amino acid  (cytosol)